Pathway: Two-component system - Constantimarinum furrinae
KEGG pathway alti02020
Organism: Constantimarinum furrinae (Prokaryotes > Bacteria > Bacteroidota > Constantimarinum)
Derived from the reference map by orthology, which does not show that the pathway is active here.
Only part of this genome's gene assignments is listed here.
Class: Environmental Information Processing > Signal transduction

Interactions and regulation (reference wiring, genes placed by orthology)
- Key: -> activation, -| inhibition, => induced expression, =| repressed expression, --- binding, -+- dissociation, ..> indirect effect, -/- lost interaction, ... state change.
- Orthophosphate is linked to ALE3EI_2697 [phoR] (relation type not given)

Genes
- ALE3EI_0001: Chromosomal replication initiator protein DnaA [K02313]
- ALE3EI_1178: RNA polymerase sigma-54 factor [K03092]
- ALE3EI_1513: hypothetical protein [K07165]
- ALE3EI_2697: histidine kinase [K07636; EC 2.7.13.3]
- ALE3EI_2172: D-alanyl-D-alanine dipeptidase [K08641; EC 3.4.13.22]
